# Cell cycle organisation > DNA replication > preinitiation > chromatin stabilizing factor (TSK)

Organism: Sorghum bicolor
Source: MapMan bin assignment (PLAZA 5.0)

Genes assigned to this bin (1):
- LOC8081952 (protein TONSOKU)

Identifier: 13.2.1.7
Parent bin: Cell cycle organisation > DNA replication > preinitiation
